Siroheme biosynthesis in Botrytis tulipae

Class: Porphyrin-containing compound metabolism. Proteins placed by automatic annotation (unreviewed entries).

Sub-pathway: sirohydrochlorin from precorrin-2
Step 1 of 1: precorrin-2 dehydrogenase (EC 1.3.1.76). Genes: BTUL_0080g00140 (A0A4Z1EKG6)
  precorrin-2 + NAD(+) = sirohydrochlorin + NADH + 2 H(+) [RHEA:15613]
